Pathway: Teichoic acid biosynthesis - Roseimaritima ulvae
KEGG pathway rul00552
Organism: Roseimaritima ulvae (Prokaryotes > Bacteria > Planctomycetota > Roseimaritima)
Projected from a reference pathway through KEGG orthologs, so not all of it need apply to this organism.
Class: Metabolism > Glycan biosynthesis and metabolism

[Reactions]
- di-trans,poly-cis-Undecaprenyl diphosphate => di-trans,poly-cis-Undecaprenyl phosphate. di-trans,poly-cis-Undecaprenyl diphosphate + H2O <=> di-trans,poly-cis-Undecaprenyl phosphate + Orthophosphate (R05627, EC 3.6.1.27). Catalysed by undecaprenyl-diphosphatase: uppP (UC8_54020).
- UDP-N-acetyl-D-glucosamine + di-trans,poly-cis-Undecaprenyl phosphate => N-Acetyl-alpha-D-glucosaminyl-diphospho-ditrans,octacis-undecaprenol. UDP-N-acetyl-D-glucosamine + di-trans,poly-cis-Undecaprenyl phosphate <=> N-Acetyl-alpha-D-glucosaminyl-diphospho-ditrans,octacis-undecaprenol + UMP (R12859, EC 2.7.8.33). Catalysed by UDP-GlcNAc:undecaprenyl-phosphate/decaprenyl-phosphate GlcNAc-1-phosphate transferase: UC8_05810, UC8_53730.
- N-Acetyl-alpha-D-glucosaminyl-diphospho-ditrans,octacis-undecaprenol + UDP-N-acetyl-D-mannosamine => N-Acetyl-beta-D-mannosaminyl-(1->4)-N-acetyl-alpha-D-glucosaminyl-diphospho-ditrans,octacis-undecaprenol. UDP-N-acetyl-D-mannosamine + N-Acetyl-alpha-D-glucosaminyl-diphospho-ditrans,octacis-undecaprenol <=> N-Acetyl-beta-D-mannosaminyl-(1->4)-N-acetyl-alpha-D-glucosaminyl-diphospho-ditrans,octacis-undecaprenol + UDP (R06129, EC 2.4.1.187). Catalysed by N-acetylglucosaminyldiphosphoundecaprenol N-acetyl-beta-D-mannosaminyltransferase: tagA_1 (UC8_05080), tagA_2 (UC8_22450).
